Protein glycosylation in Demequina lutea

Class: Protein modification. Proteins placed by automatic annotation (unreviewed entries).

Other members. Genes: BKA03_002457 (A0A7Y9ZDN7)
